Prephenate biosynthesis in Amphritea balenae

Class: Metabolic intermediate biosynthesis. Proteins placed by automatic annotation (unreviewed entries).

Sub-pathway: prephenate from chorismate
Step 1 of 1: chorismate mutase (EC 5.4.99.5); prephenate dehydratase (EC 4.2.1.51). Genes: pheA (EHS89_17065, A0A3P1SKD3)
  chorismate = prephenate [RHEA:13897]
  prephenate + H(+) = 3-phenylpyruvate + CO2 + H2O [RHEA:21648]
